Thiamine metabolism - Corynebacterium hesseae
KEGG pathway ches00730
Organism: Corynebacterium hesseae (Prokaryotes > Bacteria > Actinomycetota > Corynebacterium)
Derived from the reference map by orthology, which does not show that the pathway is active here.
Only part of this genome's gene assignments is listed here.
Class: Metabolism > Metabolism of cofactors and vitamins

## Reactions
- Aminoimidazole ribotide => 4-Amino-2-methyl-5-(phosphooxymethyl)pyrimidine. Aminoimidazole ribotide + S-Adenosyl-L-methionine <=> 4-Amino-2-methyl-5-(phosphooxymethyl)pyrimidine + 5'-Deoxyadenosine + L-Methionine + Formate + CO (R03472, EC 4.1.99.17). Catalysed by phosphomethylpyrimidine synthase: thiC (R3O64_08160).
- 4-Amino-2-methyl-5-(phosphooxymethyl)pyrimidine => 4-Amino-5-hydroxymethyl-2-methylpyrimidine diphosphate. ATP + 4-Amino-2-methyl-5-(phosphooxymethyl)pyrimidine <=> ADP + 4-Amino-5-hydroxymethyl-2-methylpyrimidine diphosphate (R04509, EC 2.7.4.7). Catalysed by hydroxymethylpyrimidine/phosphomethylpyrimidine kinase: thiD (R3O64_06725).
- Glycine => Iminoglycine. Glycine + Oxygen <=> Iminoglycine + Hydrogen peroxide (R07463, EC 1.4.3.19). Catalysed by glycine oxidase: thiO (R3O64_08170).
- Thiamin monophosphate => Thiamine. Thiamin monophosphate + H2O <=> Thiamine + Orthophosphate (R02135, EC 3.1.3.100). Catalysed by ribosome biogenesis GTPase / thiamine phosphate phosphatase: rsgA (R3O64_03460).
- 4-Amino-5-hydroxymethyl-2-methylpyrimidine => 4-Amino-2-methyl-5-(phosphooxymethyl)pyrimidine. ATP + 4-Amino-5-hydroxymethyl-2-methylpyrimidine <=> ADP + 4-Amino-2-methyl-5-(phosphooxymethyl)pyrimidine (R03471, EC 2.7.1.49). Catalysed by hydroxymethylpyrimidine/phosphomethylpyrimidine kinase: thiD.
- Thiamin diphosphate => Thiamin monophosphate. Thiamin diphosphate + H2O <=> Thiamin monophosphate + Orthophosphate (R00615, EC 3.6.1.-). Catalysed by ribosome biogenesis GTPase / thiamine phosphate phosphatase: rsgA.
- D-Glyceraldehyde 3-phosphate + Pyruvate => 1-Deoxy-D-xylulose 5-phosphate. Pyruvate + D-Glyceraldehyde 3-phosphate <=> 1-Deoxy-D-xylulose 5-phosphate + CO2 (R05636, EC 2.2.1.7). Catalysed by 1-deoxy-D-xylulose-5-phosphate synthase: dxs (R3O64_07530).
